Translation factors in Nannocystis poenicansa FL3

Genome GCF_026965555.1 (Myxococcota); 13 of 21 orthologous groups present.

- TufA, Translation elongation factor EF-Tu, a GTPase (COG0050): O0S08_RS01740 (WP_269037192.1, 429 aa), O0S08_RS04105 (WP_269037653.1, 398 aa), O0S08_RS22045 (WP_269041178.1, 417 aa), O0S08_RS42165 (WP_269035179.1, 382 aa), O0S08_RS43405 (WP_267775467.1, 399 aa)
- Pth, Peptidyl-tRNA hydrolase (COG0193; EC 3.1.1.29): O0S08_RS28470 (WP_269032480.1, 192 aa)
  an N-acyl-L-alpha-aminoacyl-tRNA + H2O = an N-acyl-L-amino acid + a tRNA + H(+)
- PrfA, Protein chain release factor RF1 (COG0216): O0S08_RS25380 (WP_269041831.1, 359 aa), O0S08_RS29595 (WP_269032691.1, 193 aa)
- Efp, Translation elongation factor P (EF-P)/translation initiation factor 5A (eIF-5A) (COG0231): O0S08_RS25465 (WP_269031871.1, 186 aa)
- Tsf, Translation elongation factor EF-Ts (COG0264): O0S08_RS44255 (WP_269035551.1, 217 aa)
- InfC, Translation initiation factor IF-3 (COG0290): O0S08_RS22925 (WP_269041864.1, 235 aa)
- InfA, Translation initiation factor IF-1 (COG0361): O0S08_RS20040 (WP_096334112.1, 72 aa)
- FusA, Translation elongation factor EF-G, a GTPase (COG0480): O0S08_RS03220 (WP_269037481.1, 699 aa), O0S08_RS43410 (WP_269035396.1, 710 aa)
- InfB, Translation initiation factor IF-2, a GTPase (COG0532): O0S08_RS15955 (WP_269040005.1, 1147 aa)
- PrfB, Protein chain release factor PrfB (COG1186): O0S08_RS16005 (WP_276082600.1, 342 aa), O0S08_RS20075 (WP_269040809.1, 143 aa), O0S08_RS41370 (WP_269035031.1, 215 aa)
- eRF1, Peptide chain release factor 1 (eRF1) (COG1503): O0S08_RS33260 (WP_269033446.1, 370 aa)
- SelB, Selenocysteine-specific translation elongation factor SelB (COG3276): O0S08_RS08890 (WP_269038607.1, 663 aa)
- PrfC, Peptide chain release factor RF-3 (COG4108): O0S08_RS39690 (WP_269034690.1, 560 aa)
Not found in this genome: SUI1 (COG0023), SUI2 (COG1093), GCD2 (COG1184), GCD7 (COG1601), TIF6 (COG1976), EFB1 (COG2092), TEF1 (COG5256), GCD11 (COG5257)
